Chromatin organisation > post-translational histone modification > histone methylation > KDM1-type histone demethylase activities > histone demethylase (KDM1a/b/c)
Lotus japonicus, MapMan bin assignment (MapMan store resource 543)

Identifier: 12.3.1.3.1
Parent bin: Chromatin organisation > post-translational histone modification > histone methylation > KDM1-type histone demethylase activities

Genes assigned to this bin (3):
- lotjagi2g1v0210600
- lotjagi3g1v0322300
- lotjagi5g1v0131000
